# RNA biosynthesis > RNA polymerase II-dependent transcription > transcription co-activation > TFIId complex > component TAF14

Organism: Selaginella moellendorffii
Source: MapMan bin assignment (PLAZA 5.0)

Genes assigned to this bin (1):
- SMO143G0294

Identifier: 15.3.4.2.9
Parent bin: RNA biosynthesis > RNA polymerase II-dependent transcription > transcription co-activation > TFIId complex
